Organism: Glycine max
Source: MapMan bin assignment (PLAZA 5.0)

Genes assigned to this bin (4):
LOC100806347 LOC100819341 LOC100789632 LOC100796312

MapMan bin: Protein homeostasis > ubiquitin-proteasome system > ubiquitin-fold protein deconjugation > ubiquitin deconjugation > UBP deubiquitinase activities > deubiquitinase (UBP22)
Identifier: 19.2.3.1.1.7
Parent bin: Protein homeostasis > ubiquitin-proteasome system > ubiquitin-fold protein deconjugation > ubiquitin deconjugation > UBP deubiquitinase activities
